A KEGG organism pathway
Organism: Owariibacterium komagatae (Prokaryotes > Bacteria > Clostridia > Owariibacterium)
Genes are placed on KEGG's reference pathway by orthology. The organism may not use every step.
Only part of this genome's gene assignments is listed here.

Reaction sequence 1 (genes listed for only part of it)
1) CO2 + D-Ribulose 1,5-bisphosphate => 3-Phospho-D-glycerate. Reaction R00024.
2) 3-Phospho-D-glycerate => 3-Phospho-D-glyceroyl phosphate. Reaction R01512.
3) 3-Phospho-D-glyceroyl phosphate => D-Glyceraldehyde 3-phosphate. D-Glyceraldehyde 3-phosphate + Orthophosphate + NAD+ <=> 3-Phospho-D-glyceroyl phosphate + NADH + H+ (R01061, EC 1.2.1.12). Catalysed by glyceraldehyde 3-phosphate dehydrogenase (phosphorylating): gap (Ruko_33600).
4) D-Glyceraldehyde 3-phosphate => Glycerone phosphate. Reaction R01015.
5) D-Glyceraldehyde 3-phosphate + Glycerone phosphate => D-Fructose 1,6-bisphosphate. D-Fructose 1,6-bisphosphate <=> Glycerone phosphate + D-Glyceraldehyde 3-phosphate (R01068, EC 4.1.2.13). Catalysed by fructose-bisphosphate aldolase, class II: fba (Ruko_26460).
6) D-Fructose 1,6-bisphosphate => D-Fructose 6-phosphate. Reaction R00762.
7) D-Fructose 6-phosphate + D-Glyceraldehyde 3-phosphate <=> D-Erythrose 4-phosphate + D-Xylulose 5-phosphate (R01067, EC 2.2.1.1). Catalysed by transketolase: Ruko_34700, Ruko_34710.
8) D-Erythrose 4-phosphate + Glycerone phosphate => Sedoheptulose 1,7-bisphosphate. Sedoheptulose 1,7-bisphosphate <=> Glycerone phosphate + D-Erythrose 4-phosphate (R01829, EC 4.1.2.13). Catalysed by fructose-bisphosphate aldolase, class II: fba.
9) From the product of step 7: D-Erythrose 4-phosphate + D-Fructose 6-phosphate => Sedoheptulose 7-phosphate + D-Glyceraldehyde 3-phosphate. Sedoheptulose 7-phosphate + D-Glyceraldehyde 3-phosphate <=> D-Erythrose 4-phosphate + D-Fructose 6-phosphate (R08575, EC 2.2.1.2). Catalysed by transaldolase: fsa (Ruko_04230).
10) From the product of step 8: Sedoheptulose 1,7-bisphosphate => Sedoheptulose 7-phosphate. Reaction R01845.
11) Sedoheptulose 7-phosphate + D-Glyceraldehyde 3-phosphate <=> D-Ribose 5-phosphate + D-Xylulose 5-phosphate (R01641, EC 2.2.1.1). Catalysed by transketolase: Ruko_34700, Ruko_34710.
12) D-Ribose 5-phosphate <=> D-Ribulose 5-phosphate (R01056, EC 5.3.1.6). Catalysed by ribose 5-phosphate isomerase B: rpiB_1 (Ruko_13320), rpiB_2 (Ruko_26170), rpiB_3 (Ruko_30350).
13) From the product of step 11: D-Xylulose 5-phosphate => D-Ribulose 5-phosphate. D-Ribulose 5-phosphate <=> D-Xylulose 5-phosphate (R01529, EC 5.1.3.1). Catalysed by ribulose-phosphate 3-epimerase: rpe_1 (Ruko_13280), rpe_2 (Ruko_16000), rpe_3 (Ruko_24420).
14) D-Ribulose 5-phosphate => D-Ribulose 1,5-bisphosphate. Reaction R01523.

Further reactions
Pyruvate => Phosphoenolpyruvate. ATP + Pyruvate + Orthophosphate <=> AMP + Phosphoenolpyruvate + Diphosphate (R00206, EC 2.7.9.1). Catalysed by pyruvate, orthophosphate dikinase: ppdK (Ruko_17220).

The pathway described above: Carbon fixation in photosynthetic organisms - Owariibacterium komagatae
KEGG pathway oko00710
Class: Metabolism > Energy metabolism
